A KEGG organism pathway
Organism: Paraburkholderia caffeinilytica (Prokaryotes > Bacteria > Betaproteobacteria > Paraburkholderia)
Genes are placed on KEGG's reference pathway by orthology. The organism may not use every step.

Interactions and regulation (reference wiring, genes placed by orthology):
Key: -> activation, -| inhibition, => induced expression, =| repressed expression, --- binding, -+- dissociation, ..> indirect effect, -/- lost interaction, ... state change.
Magnesium sulfate is linked to DSC91_005798 [evgS] (relation type not given)
DSC91_005798 [evgS] -> DSC91_002892 [evgA] (phosphorylation)
Nicotinate is linked to DSC91_005798 [evgS] (relation type not given)
DSC91_002077 [fimA]/DSC91_002080 [fimA]/DSC91_002944 [fimA] is linked to Heparin (relation type not given)
DSC91_002909 [fhaB]/DSC91_006534 [fhaB] is linked to Glycolipid (relation type not given)

Genes:
DSC91_002077: hypothetical protein [K07345]
DSC91_002080: fimbrial protein [K07345]
DSC91_002944: fimbrial protein [K07345]
DSC91_002078: hypothetical protein [K07347]
DSC91_002942: fimbrial assembly protein [K07347]
DSC91_005798: PAS domain S-box [K07679; EC 2.7.13.3]
DSC91_002892: DNA-binding response regulator [K07690]
DSC91_002909: hypothetical protein [K15125]
DSC91_006534: filamentous hemagglutinin [K15125]

This pathway is Pertussis - Paraburkholderia caffeinilytica.
KEGG pathway pcaf05133
Class: Human Diseases > Infectious disease: bacterial

Pertussis, also known as whooping cough, is an acute respiratory infectious disease caused by a bacteria called Bordetella Pertussis. The characteristic symptoms are paroxysmal cough, inspiratory wheezing and post-tussive vomiting. Following the inhalation of respiratory secretions from an infected individual, bacteria enter the upper respiratory tract and adhere to epithelial cells. Several adhesion factors have been implicated: the filamentous hemagglutinin (FHA), fimbriae, and pertactin (Prn). Pertussis toxin (Ptx) and adenylate cyclase toxin (ACT) have been identified so far as major protein toxins of B. pertussis. PTX is a hexameric AB5-type exotoxin. Catalytic A subunit catalyzes the ADP-ribosylation of the Gi subunits of the heterotrimeric G protein, then inhibits multiple downstream pathways. ACT is able to penetrate the cytoplasmic membrane of host cells and becomes activated through the cleavage and the binding of calmodulin (CaM). Activated ACT converts ATP to cyclic AMP and subverts cellular signaling pathways.
